# RNA processing > RNA surveillance > mRNA deadenylation-dependent decay > mRNA deadenylation > poly(A)-specific ribonuclease (PARN)

Organism: Triticum dicoccoides
Source: MapMan bin assignment (PLAZA 5.0)

Genes assigned to this bin (2):
- LOC119355431 (poly(A)-specific ribonuclease PARN-like)
- LOC119364552 (poly(A)-specific ribonuclease PARN-like)

Identifier: 16.4.2.1.1
Parent bin: RNA processing > RNA surveillance > mRNA deadenylation-dependent decay > mRNA deadenylation
